DNA replication - Shewanella cyperi
KEGG pathway scyp03030
Organism: Shewanella cyperi (Prokaryotes > Bacteria > other Gammaproteobacteria > Shewanella)
Derived from the reference map by orthology, which does not show that the pathway is active here.
Only part of this genome's gene assignments is listed here.
Class: Genetic Information Processing > Replication and repair

A complex network of interacting proteins and enzymes is required for DNA replication. Generally, DNA replication follows a multistep enzymatic pathway. At the DNA replication fork, a DNA helicase (DnaB or MCM complex) precedes the DNA synthetic machinery and unwinds the duplex parental DNA in cooperation with the SSB or RPA. On the leading strand, replication occurs continuously in a 5 to 3 direction, whereas on the lagging strand, DNA replication occurs discontinuously by synthesis and joining of short Okazaki fragments. In prokaryotes, the leading strand replication apparatus consists of a DNA polymerase (pol III core), a sliding clamp (beta), and a clamp loader (gamma delta complex). The DNA primase (DnaG) is needed to form RNA primers. Normally, during replication of the lagging-strand DNA template, an RNA primer is removed either by an RNase H or by the 5 to 3 exonuclease activity of DNA pol I, and the DNA ligase joins the Okazaki fragments. In eukaryotes, three DNA polymerases (alpha, delta, and epsilon) have been identified. DNA primase forms a permanent complex with DNA polymerase alpha. PCNA and RFC function as a clamp and a clamp loader. FEN 1 and RNase H1 remove the RNA from the Okazaki fragments and DNA ligase I joins the DNA.

Genes:
ligA (JYB88_10755): DNA ligase (NAD+) [K01972; EC 6.5.1.2]
dnaB (JYB88_15080): replicative DNA helicase [K02314; EC 5.6.2.3]
JYB88_03725: DNA primase [K02316; EC 2.7.7.101]
polA (JYB88_00475): DNA polymerase I [K02335; EC 2.7.7.7]
dnaE (JYB88_05485): DNA polymerase III subunit alpha [K02337; EC 2.7.7.7]
dnaN (JYB88_00010): DNA polymerase III subunit beta [K02338; EC 2.7.7.7]
holA (JYB88_13210): DNA polymerase III subunit delta [K02340; EC 2.7.7.7]
holB (JYB88_10000): DNA polymerase III subunit delta' [K02341; EC 2.7.7.7]
dnaX (JYB88_06660): DNA polymerase III subunit gamma/tau [K02343; EC 2.7.7.7]
ssb (JYB88_02845): single-strand DNA-binding protein [K03111]
rnhA (JYB88_08175): ribonuclease HI [K03469; EC 3.1.26.4]
rnhB (JYB88_05435): ribonuclease HII [K03470; EC 3.1.26.4]
